Carbohydrate-active enzymes of one genome, by CAZy family (locus or protein name [GenBank protein]).
Glycoside Hydrolases (GH) in 4 proteins; GlycosylTransferases (GT) in 30 proteins; Carbohydrate Esterases (CE) in 1 proteins; Carbohydrate-Binding Modules (CBM) in 1 proteins

GH23 (1): K747_07310 [AGL67244.1]
GH23+CBM50 (1): K747_08430 [AGL66441.2]
GH24 (1): K747_01170 (fragment) [AGL66061.1]
GH33 (1): K747_06970 [AGL67176.2]
GT2 (1): K747_02390 [AGL66291.1]
GT4 (1): K747_05920 [AGL66976.1]
GT8 (6): K747_04120 [AGL66623.1]; K747_02120 [AGL66243.1]; K747_05515 [AGL66898.1]; K747_01860 (fragment) [AGL66197.1]; K747_01855 (fragment) [AGL66196.1]; K747_05520 [AGL66899.1]
GT9 (4): K747_00540 [AGL65939.1]; K747_05060 [AGL66809.1]; K747_04595 [AGL66716.1]; K747_01465 [AGL66120.1]
GT10 (2): K747_05675 [AGL66929.1]; K747_07345 [AGL67251.2]
GT11 (3): K747_02345 (fragment) [AGL66282.1]; K747_02350 (fragment) [AGL66283.1]; K747_09240 [AGL66039.2]
GT19 (1): K747_00425 [AGL65916.1]
GT25 (5): K747_00105 [AGL65856.1]; K747_00220 [AGL65877.1]; K747_07175 (fragment) [AGL67217.1]; K747_07170 (fragment) [AGL67216.1]; K747_11615 [AGL66656.2]
GT28 (1): K747_05265 (MurG) [AGL66848.1]
GT30 (1): K747_06130 [AGL67008.1]
GT51 (1): K747_07065 [AGL67195.1]
GT82 (1): K747_01795 (fragment) [AGL66184.1]
GT119 (1): K747_12535 [AIN76090.1]
GT121 (1): K747_10750 [AGS15366.2]
GTnc (1): K747_01230 (fragment) [AGL66073.1]
CE11 (1): K747_00880 (LpxC) [AGL66003.1]

Name of this entry: Helicobacter pylori UM032.